Phenylalanine, tyrosine and tryptophan biosynthesis - Porphyromonas asaccharolytica
KEGG pathway pah00400
Organism: Porphyromonas asaccharolytica (Prokaryotes > Bacteria > Bacteroidota > Porphyromonas)
Projected from a reference pathway through KEGG orthologs, so not all of it need apply to this organism.
Class: Metabolism > Amino acid metabolism

Shikimate pathway, phosphoenolpyruvate + erythrose-4P => chorismate (module M00022, partly present)
Step 1: Phosphoenolpyruvate + D-Erythrose 4-phosphate => 2-Dehydro-3-deoxy-D-arabino-heptonate 7-phosphate. Reaction R01826. No gene is listed for this step.
Step 2: 2-Dehydro-3-deoxy-D-arabino-heptonate 7-phosphate => 3-Dehydroquinate. 2-Dehydro-3-deoxy-D-arabino-heptonate 7-phosphate <=> 3-Dehydroquinate + Orthophosphate (R03083, EC 4.2.3.4). Catalysed by 3-dehydroquinate synthase: Poras_0095.
Step 3: 3-Dehydroquinate <=> 3-Dehydroshikimate. 3-Dehydroquinate <=> 3-Dehydroshikimate + H2O (R03084, EC 4.2.1.10). Catalysed by 3-dehydroquinate dehydratase II: Poras_0042.
Step 4: 3-Dehydroshikimate <=> Shikimate. Reaction R02413. No gene is listed for this step.
Step 5: Shikimate => Shikimate 3-phosphate. ATP + Shikimate <=> ADP + Shikimate 3-phosphate (R02412, EC 2.7.1.71). Catalysed by shikimate kinase: Poras_0274.
Step 6: Shikimate 3-phosphate <=> 5-O-(1-Carboxyvinyl)-3-phosphoshikimate. Phosphoenolpyruvate + Shikimate 3-phosphate <=> Orthophosphate + 5-O-(1-Carboxyvinyl)-3-phosphoshikimate (R03460, EC 2.5.1.19). Catalysed by 3-phosphoshikimate 1-carboxyvinyltransferase: Poras_1422.
Step 7: 5-O-(1-Carboxyvinyl)-3-phosphoshikimate => Chorismate. 5-O-(1-Carboxyvinyl)-3-phosphoshikimate <=> Chorismate + Orthophosphate (R01714, EC 4.2.3.5). Catalysed by chorismate synthase: Poras_0215.

Further reactions
- Chorismate <=> Prephenate (R01715, EC 5.4.99.5). Catalysed by chorismate mutase: Poras_0932.
